Chromatin organisation > DNA methylation > ROS1-mediated DNA demethylation > regulatory factor (MEM1)
Punica granatum, MapMan bin assignment (PLAZA 5.0)

Identifier: 12.5.3.3
Parent bin: Chromatin organisation > DNA methylation > ROS1-mediated DNA demethylation

Genes assigned to this bin (1):
- PGR044G1254
